CTP biosynthesis via salvage pathway in Duganella radicis

Class: Pyrimidine metabolism. Proteins placed by automatic annotation (unreviewed entries).

Sub-pathway: CTP from cytidine
Step 1 of 3: uridine/cytidine kinase (EC 2.7.1.48). Genes: udk (GM676_10755, A0A6L6PGD1)
  uridine + ATP = UMP + ADP + H(+) [RHEA:16825]
  cytidine + ATP = CMP + ADP + H(+) [RHEA:24674]
Step 1 of 3: uridine/cytidine kinase (EC 2.7.1.48). Genes: udk (GM676_10750, A0A6L6PGD7)
  cytidine + ATP = CMP + ADP + H(+) [RHEA:24674]
  uridine + ATP = UMP + ADP + H(+) [RHEA:16825]
